# Toluene degradation - Streptomyces rimosus
KEGG pathway srim00623
Organism: Streptomyces rimosus (Prokaryotes > Bacteria > Actinomycetota > Streptomyces)
The steps and any description are KEGG's general ones. This genome's genes are matched to them by orthology.
Class: Metabolism > Xenobiotics biodegradation and metabolism

Toluene degradation, toluene => benzoate (module M00538, partly present)
1) Toluene => Benzyl alcohol. Reaction R02550. No gene is listed for this step.
2) Benzyl alcohol => Benzaldehyde. Benzyl alcohol + NAD+ <=> Benzaldehyde + NADH + H+ (R01763, EC 1.1.1.90). Catalysed by aryl-alcohol dehydrogenase: CP984_39340.
3) Benzaldehyde => Benzoate. Benzaldehyde + NAD+ + H2O <=> Benzoate + NADH + H+ (R01419, EC 1.2.1.28). Catalysed by benzaldehyde dehydrogenase (NAD): CP984_08655.

Further reactions
  3-Hydroxybenzaldehyde => 3-Hydroxybenzoate. 3-Hydroxybenzaldehyde + NAD+ + H2O <=> 3-Hydroxybenzoate + NADH + H+ (R07667, EC 1.2.1.28). Catalysed by benzaldehyde dehydrogenase (NAD): CP984_08655.
  4-Hydroxybenzaldehyde => 4-Hydroxybenzoate. 4-Hydroxybenzaldehyde + NAD+ + H2O <=> 4-Hydroxybenzoate + NADH + H+ (R01293, EC 1.2.1.28). Catalysed by benzaldehyde dehydrogenase (NAD): CP984_08655.
  3-Chloro-2-methyldienelactone => 3-Chloro-2-methylmaleylacetate. 3-Chloro-2-methyldienelactone + H2O <=> 3-Chloro-2-methylmaleylacetate (R09220, EC 3.1.1.45). Catalysed by carboxymethylenebutenolidase: CP984_01610.
  2-Chloro-5-methyl-cis-dienelactone => 2-Chloro-5-methylmaleylacetate. 2-Chloro-5-methyl-cis-dienelactone + H2O <=> 2-Chloro-5-methylmaleylacetate (R09222, EC 3.1.1.45). Catalysed by carboxymethylenebutenolidase: CP984_01610.

Compounds on the reference map, across all species
Succinyl-CoA; 4-Hydroxybenzoate; Benzoate; 3,4-Dihydroxybenzoate; Benzaldehyde; Benzoyl-CoA; Benzyl alcohol; 3-Hydroxybenzoate; 4-Hydroxybenzaldehyde; Toluene; 3-Cresol; 4-Cresol; o-Cresol; 4-Sulfobenzoate; 2,3-Dihydroxytoluene; 3-Hydroxybenzaldehyde; 3-Hydroxybenzyl alcohol; 3-Methyl-cis,cis-hexadienedioate; 3-Methylmuconolactone; 4-Methylmuconolactone; Toluene-cis-dihydrodiol; Toluene-4-sulfonate; 4-Sulfobenzyl alcohol; 4-Sulfobenzaldehyde; 4-Methylcatechol; Benzylsuccinate; Benzylsuccinyl-CoA; E-Phenylitaconyl-CoA; (2S)-[(R)-Hydroxy(phenyl)methyl]succinyl-CoA; (S)-2-Benzoylsuccinyl-CoA; 2,4-Dimethylphenol; 2,4-Dichlorotoluene; 4,6-Dichloro-3-methyl-cis-1,2-dihydroxycyclohexa-3,5-diene; 4,6-Dichloro-3-methylcatechol; 3,5-Dichloro-2-methylmuconate; 2-Chloro-5-methyl-cis-dienelactone; 2-Chloro-5-methylmaleylacetate; 5-Methylmaleylacetate; 2-Methyl-3-oxoadipate; 3,5-Dichloro-2-methylmuconolactone; 3-Chloro-2-methyldienelactone; 3-Chloro-2-methylmaleylacetate; 4-Methyl-3-oxoadipate-enol-lactone; 4-Methyl-3-oxoadipate; 4-Hydroxy-3-methylbenzaldehyde; 4-Hydroxy-3-methylbenzoate; 4-Hydroxyisophthalate

Related pathways
  Benzoate degradation; Xylene degradation
